Organism: Lotus japonicus
Source: MapMan bin assignment (MapMan store resource 543)

Component SMC1/TTN8 (2):
lotjagi2g1v0381300_lc, lotjagi5g1v0181700

Component SMC3/TTN7 (2):
lotjagi1g1v0060800 lotjagi1g1v0060900

Mitotic-specific Kleisin-type component SCC1 (3):
lotjagi1g1v0488400, lotjagi1g1v0620400, lotjagi3g1v0125000

Component SCC3 (1):
lotjagi1g1v0743700

MapMan bin: Cell division > cell cycle organisation > sister chromatid separation > cohesin regulator complex
Identifier: 13.2.5.1
Parent bin: Cell division > cell cycle organisation > sister chromatid separation
Child terms with annotated genes: Cell division > cell cycle organisation > sister chromatid separation > cohesin regulator complex > component SMC1/TTN8 (2); Cell division > cell cycle organisation > sister chromatid separation > cohesin regulator complex > component SMC3/TTN7 (2); Cell division > cell cycle organisation > sister chromatid separation > cohesin regulator complex > mitotic-specific Kleisin-type component SCC1 (3); Cell division > cell cycle organisation > sister chromatid separation > cohesin regulator complex > component SCC3 (1)
